UDP-alpha-D-glucuronate biosynthesis in Leptospira weilii serovar Ranarum str. ICFT

Class: Nucleotide-sugar biosynthesis. Proteins placed by automatic annotation (unreviewed entries).

Sub-pathway: UDP-alpha-D-glucuronate from UDP-alpha-D-glucose
Step 1 of 1: UDP-glucose 6-dehydrogenase (EC 1.1.1.22). Genes: LEP1GSC060_1750 (N1WLG6)
  UDP-alpha-D-glucose + 2 NAD(+) + H2O = UDP-alpha-D-glucuronate + 2 NADH + 3 H(+) [RHEA:23596]
